Thiamine metabolism - Flavobacterium cyclinae
KEGG pathway fcc00730
Organism: Flavobacterium cyclinae (Prokaryotes > Bacteria > Bacteroidota > Flavobacterium)
Projected from a reference pathway through KEGG orthologs, so not all of it need apply to this organism.
Class: Metabolism > Metabolism of cofactors and vitamins

Reactions:
* Thiamin monophosphate => Thiamin diphosphate. ATP + Thiamin monophosphate <=> ADP + Thiamin diphosphate (R00617, EC 2.7.4.16). Catalysed by thiamine-monophosphate kinase: thiL (LOS86_13120).
* Thiamin monophosphate => Thiamine. Thiamin monophosphate + H2O <=> Thiamine + Orthophosphate (R02135, EC 3.1.3.100). Catalysed by ribosome biogenesis GTPase / thiamine phosphate phosphatase: rsgA (LOS86_12120).
* Thiamine => Thiamin diphosphate. ATP + Thiamine <=> AMP + Thiamin diphosphate (R00619, EC 2.7.6.2). Catalysed by thiamine pyrophosphokinase: LOS86_04975.
* Thiamin diphosphate => Thiamin monophosphate. Thiamin diphosphate + H2O <=> Thiamin monophosphate + Orthophosphate (R00615, EC 3.6.1.-). Catalysed by ribosome biogenesis GTPase / thiamine phosphate phosphatase: rsgA.
* Thiamin diphosphate => Thiamin triphosphate. Thiamin diphosphate + ADP <=> Thiamin triphosphate + AMP (R11319, EC 2.7.4.3). Catalysed by adenylate kinase: LOS86_11730.
* D-Glyceraldehyde 3-phosphate + Pyruvate => 1-Deoxy-D-xylulose 5-phosphate. Pyruvate + D-Glyceraldehyde 3-phosphate <=> 1-Deoxy-D-xylulose 5-phosphate + CO2 (R05636, EC 2.2.1.7). Catalysed by 1-deoxy-D-xylulose-5-phosphate synthase: LOS86_12640.
* [Enzyme]-cysteine + L-Cysteine => [Enzyme]-S-sulfanylcysteine. [Enzyme]-cysteine + L-Cysteine <=> [Enzyme]-S-sulfanylcysteine + L-Alanine (R07460, EC 2.8.1.7). Catalysed by cysteine desulfurase: LOS86_05180.
